Tricarboxylic acid cycle in Psychroserpens burtonensis

Class: Carbohydrate metabolism. Proteins placed by automatic annotation (unreviewed entries).

Sub-pathway: (S)-malate from fumarate
Step 1 of 1: fumarate hydratase (EC 4.2.1.2). Genes: fumC (ES692_09930, A0A5C7B8G1)
  (S)-malate = fumarate + H2O [RHEA:12460]

Sub-pathway: isocitrate from oxaloacetate
Step 1 of 2: citrate synthase (unknown stereospecificity) (EC 2.3.3.16); citrate (Si)-synthase (EC 2.3.3.1). Genes: ES692_13725 (A0A5C7B8E8)
  oxaloacetate + acetyl-CoA + H2O = citrate + CoA + H(+) [RHEA:16845]
Step 2 of 2: aconitate hydratase (EC 4.2.1.3). Genes: ES692_11010 (A0A5C7B5B1)
  citrate = D-threo-isocitrate [RHEA:10336]

Sub-pathway: succinate from succinyl-CoA (ligase route)
Step 1 of 1: succinate--CoA ligase (ADP-forming) (EC 6.2.1.5); succinate--CoA ligase (GDP-forming) (EC 6.2.1.4). Genes: sucC (ES692_17380, A0A5C7BBI3), sucD (ES692_00250, A0A5C7BCV3)
  succinate + ATP + CoA = succinyl-CoA + ADP + phosphate [RHEA:17661]
  GTP + succinate + CoA = succinyl-CoA + GDP + phosphate [RHEA:22120]
